# Dap3
Organism: Mus musculus (translated from human by orthology)
Evidence: text mining, prediction, high-throughput screens or automatic expansion of pathway diagrams; not curated as such by hand
Identifier: Q9ER88
Protein name: Small ribosomal subunit protein mS29

Text-mined or predicted regulation:
1. E2f4 (Transcription factor E2F4) regulates transcription of Dap3 [HTRIdb, PAZAR, DoRothEA confidence D; PMID 17531812]
2. Transcription factors without a cited paper, each regulates transcription of Dap3: Cebpa, Ctcf, Ets1, Foxa1, Gata3, Spi1, Tfap2c [PAZAR, DoRothEA confidence D]; Myb, Myc [RegNetwork, TRED, DoRothEA confidence D]; Setdb1 [ENCODE-proximal]; Stat1 [ARACNe-GTEx, PAZAR, DoRothEA confidence D]